Cell cycle organisation > mitosis and meiosis > metaphase to anaphase transition > Anaphase-Promoting Complex/Cyclosome (APC/C)-dependent ubiquitination > APC/C E3 ubiquitin protein ligase complex > catalytic core subcomplex > scaffold component APC2
Capsicum annuum, MapMan bin assignment (PLAZA 5.0)

Identifier: 13.3.3.1.1.3.1
Parent bin: Cell cycle organisation > mitosis and meiosis > metaphase to anaphase transition > Anaphase-Promoting Complex/Cyclosome (APC/C)-dependent ubiquitination > APC/C E3 ubiquitin protein ligase complex > catalytic core subcomplex

Genes assigned to this bin (1):
- CAN.G1335.16
